Organism: Brachionus calyciflorus. Proteins placed by automatic annotation (unreviewed entries).

Other members. Genes: OXX778_LOCUS379 (A0A813M3K9)

Pathway: phospholipid metabolism (lipid metabolism) in Brachionus calyciflorus.
